Organism: Hydromonas duriensis. Proteins placed by automatic annotation (unreviewed entries).

Member: anhydro-N-acetylmuramic acid kinase (EC 2.7.1.170). Genes: anmK (DFR44_10497, A0A4R6YA51)
  1,6-anhydro-N-acetyl-beta-muramate + ATP + H2O = N-acetyl-D-muramate 6-phosphate + ADP + H(+) [RHEA:24952]

Pathway: 1,6-anhydro-N-acetylmuramate degradation (amino-sugar metabolism) in Hydromonas duriensis.
